Bcl2l13
Organism: Mus musculus (translated from human by orthology)
Identifier: P59017
Protein name: Bcl-2-like protein 13

Regulation collected from pathway and interaction resources:
1. Ar (Androgen receptor) regulates transcription of Bcl2l13 [HTRIdb; PMID 20610535]
2. Foxo1 (Forkhead box protein O1) induces transcription of Bcl2l13 [TFactS; PMID 15632117]
3. Zic1 (Zinc finger protein ZIC 1) induces transcription of Bcl2l13 [TRRUST, DoRothEA confidence D; PMID 20713527]
4. Binding partners, no direction known: Gabarapl2 [HPRD, IntAct, SPIKE; PMID 16189514, 25416956]; Pln [HINT, HuRI, IntAct; PMID 25910212, 32296183]; Plp1 [HINT, HuRI, IntAct; PMID 26871637, 32296183]; Tmem86b [HuRI, IntAct; PMID 25416956, 32296183]